Organism: Aspergillus neoniger CBS 115656. Proteins placed by automatic annotation (unreviewed entries).

Sub-pathway: CDP-diacylglycerol from sn-glycerol 3-phosphate
Step 3 of 3: phosphatidate cytidylyltransferase (EC 2.7.7.41). Genes: BO87DRAFT_85593 (A0A318YFI6)
  a 1,2-diacyl-sn-glycero-3-phosphate + CTP + H(+) = a CDP-1,2-diacyl-sn-glycerol + diphosphate [RHEA:16229]

Not placed at a step:
Other members. Genes: BO87DRAFT_434042 (A0A318ZH35), BO87DRAFT_411657 (A0A318ZHG7)

Pathway: CDP-diacylglycerol biosynthesis (phospholipid metabolism) in Aspergillus neoniger CBS 115656.
